Organism: Oligella urethralis DNF00040. Proteins placed by automatic annotation (unreviewed entries).

Sub-pathway: phenylpyruvate from prephenate
Step 1 of 1: prephenate dehydratase (EC 4.2.1.51); chorismate mutase (EC 5.4.99.5). Genes: HMPREF2130_08685 (A0A096B8R0)
  prephenate + H(+) = 3-phenylpyruvate + CO2 + H2O [RHEA:21648]
  chorismate = prephenate [RHEA:13897]

Pathway: L-phenylalanine biosynthesis (amino-acid biosynthesis) in Oligella urethralis DNF00040.
